Organism: Chionis minor. Proteins placed by automatic annotation (unreviewed entries).

Sub-pathway: L-cysteine from L-homocysteine and L-serine
Step 2 of 2: cystathionine gamma-lyase (EC 4.4.1.1); homocysteine desulfhydrase (EC 4.4.1.2). Genes: Cth (CHIMIN_R09893, A0A7K7F654)
  L,L-cystathionine + H2O = 2-oxobutanoate + L-cysteine + NH4(+) [RHEA:14005]
  L-cysteine + H2O = hydrogen sulfide + pyruvate + NH4(+) + H(+) [RHEA:24931]
  L-homocysteine + H2O = 2-oxobutanoate + hydrogen sulfide + NH4(+) + H(+) [RHEA:14501]
  L-homoserine = 2-oxobutanoate + NH4(+) [RHEA:24923]
  L-selenocystathionine + H2O = L-selenocysteine + 2-oxobutanoate + NH4(+) [RHEA:31151]

Pathway: L-cysteine biosynthesis (amino-acid biosynthesis) in Chionis minor.
